Organism: Lupinus albus
Source: MapMan bin assignment (PLAZA 5.0)

Genes assigned to this bin (1):
- Lalb_Chr10g0093721

MapMan bin: Cell cycle organisation > mitosis and meiosis > meiotic recombination > meiotic crossover > class I interference-sensitive crossover pathway > DNA helicase (RCK/MER3)
Identifier: 13.3.5.5.1.1
Parent bin: Cell cycle organisation > mitosis and meiosis > meiotic recombination > meiotic crossover > class I interference-sensitive crossover pathway
